Bacterial invasion of epithelial cells - Tyto alba (Barn owl)
KEGG pathway tala05100
Organism: Tyto alba (Barn owl) (Eukaryotes > Animals > Birds > Strigiformes)
Genes are placed on KEGG's reference pathway by orthology. The organism may not use every step.
Class: Human Diseases > Infectious disease: bacterial

## Interactions and regulation (reference wiring, genes placed by orthology)
Key: -> activation, -| inhibition, => induced expression, =| repressed expression, --- binding, -+- dissociation, ..> indirect effect, -/- lost interaction, ... state change.
116960550 [CDH1] -> CTNNB1
CTNNB1 is linked to CTNNA2/CTNNA1/CTNNA3 and ARHGAP10 (relation type not given)
ARHGAP10 -> ACTB/ACTG1/104356423 [ACTB_G1]
CBL ubiquitinates MET
MET phosphorylates GAB1
GAB1 -> PIK3R1 group (PIK3R1, PIK3R2, PIK3CD, PIK3CB, PIK3CA, 104366887 [PIK3R1_2_3]); CRK/CRKL
PIK3R1 group -> CDC42
CDC42 -> WASL
WASL -> ACTR2 group (ACTR2, ACTR3, ACTR3B, ARPC5L, ARPC5, ARPC4, ARPC3, ARPC1A, ARPC1B, ARPC2, 116960437 [ARPC5], 122153461 [ARPC5], 122153781 [ARPC5], 122154226 [ARPC5], 122154715 [ARPC5])
ACTR2 group -> ACTB/ACTG1/104356423 [ACTB_G1]
CRK/CRKL -> DOCK1
DOCK1 -> RAC1
RAC1 -> WASF1/WASF2
WASF1/WASF2 -> ACTR2 group
SRC -> CTTN/104359486 [CTTN]; PTK2
CTTN/104359486 [CTTN] -> DNM1/DNM3/DNM2
PTK2 -> BCAR1
BCAR1 phosphorylates PXN
PXN -> ACTB/ACTG1/104356423 [ACTB_G1]
FN1 -> ITGB1
ITGB1 -> ILK
ILK phosphorylates PXN
ARHGEF26 -> RHOG/104360269 [RHOG]
RHOG/104360269 [RHOG] -> ELMO1/ELMO2/ELMO3
ELMO1/ELMO2/ELMO3 -> DOCK1
RHOA -> ACTB/ACTG1/104356423 [ACTB_G1]
VCL -> ACTB/ACTG1/104356423 [ACTB_G1]

## Genes
116960550: cadherin-1 [K05689]
CTNNB1 (104361056): catenin beta-1 isoform X2 [K02105]
CTNNA2 (104357628): catenin alpha-2 isoform X1 [K05691]
CTNNA1 (104363104): catenin alpha-1 [K05691]
CTNNA3 (104364723): catenin alpha-3 [K05691]
ARHGAP10 (104368346): rho GTPase-activating protein 10 isoform X1 [K13736]
MET (104365761): hepatocyte growth factor receptor [K05099; EC 2.7.10.1]
GAB1 (104364267): GRB2-associated-binding protein 1 isoform X1 [K09593]
PIK3R1 (104363088): phosphatidylinositol 3-kinase regulatory subunit alpha isoform X2 [K02649]
PIK3R2 (104365196): phosphatidylinositol 3-kinase regulatory subunit beta isoform X1 [K02649]
104366887: phosphatidylinositol 3-kinase regulatory subunit gamma isoform X2 [K02649]
PIK3CD (104363242): phosphatidylinositol 4,5-bisphosphate 3-kinase catalytic subunit delta isoform isoform X1 [K00922; EC 2.7.1.153]
PIK3CB (104365341): phosphatidylinositol 4,5-bisphosphate 3-kinase catalytic subunit beta isoform isoform X1 [K00922; EC 2.7.1.153]
PIK3CA (104366230): phosphatidylinositol 4,5-bisphosphate 3-kinase catalytic subunit alpha isoform [K00922; EC 2.7.1.153]
CRK (104356823): adapter molecule crk isoform X1 [K04438]
CRKL (104359857): crk-like protein [K04438]
DOCK1 (104369008): dedicator of cytokinesis protein 1 isoform X1 [K13708]
CDC42 (104362308): cell division control protein 42 homolog isoform X1 [K04393]
RAC1 (104362435): ras-related C3 botulinum toxin substrate 1 isoform X3 [K04392]
WASL (104356200): neural Wiskott-Aldrich syndrome protein [K23612]
WASF1 (104359802): wiskott-Aldrich syndrome protein family member 1 isoform X1 [K05753]
WASF2 (104359489): wiskott-Aldrich syndrome protein family member 2 [K05748]
ACTR2 (104362459): actin-related protein 2 [K17260]
ACTR3 (104361741): actin-related protein 3 [K18584]
ACTR3B (104365632): actin-related protein 3B [K18584]
ARPC1A (104356194): actin-related protein 2/3 complex subunit 1A [K05757]
ARPC1B (116960737): actin-related protein 2/3 complex subunit 1B [K05757]
ARPC2 (104367938): actin-related protein 2/3 complex subunit 2 [K05758]
ARPC3 (104356351): actin-related protein 2/3 complex subunit 3 [K05756]
ARPC4 (122154050): actin-related protein 2/3 complex subunit 4 [K05755]
ARPC5L (116959107): actin-related protein 2/3 complex subunit 5-like protein [K05754]
116960437: actin-related protein 2/3 complex subunit 5 [K05754]
ARPC5 (122152437): actin-related protein 2/3 complex subunit 5 [K05754]
122153461: actin-related protein 2/3 complex subunit 5-like [K05754]
122153781: actin-related protein 2/3 complex subunit 5-like [K05754]
122154226: uncharacterized protein LOC122154226 isoform X1 [K05754]
122154715: LOW QUALITY PROTEIN: actin-related protein 2/3 complex subunit 5-like [K05754]
104356423: actin, cytoplasmic type 5 [K05692]
ACTB (104367006): actin, cytoplasmic 1 [K05692]
ACTG1 (104367721): LOW QUALITY PROTEIN: actin, cytoplasmic 2 [K05692]
SEPTIN2 (104355906): septin-2 [K16942]
104369039: septin-2 [K16942]
SEPTIN3 (104358084): neuronal-specific septin-3 isoform X3 [K16938]
SEPTIN9 (104358239): septin-9 isoform X2 [K16938]
SEPTIN12 (104362682): septin-12 isoform X1 [K16938]
SEPTIN6 (104361879): septin-6 isoform X1 [K16939]
SEPTIN8 (104364090): septin-8 isoform X1 [K16939]
SEPTIN11 (104365797): septin-11 isoform X1 [K16939]
CBL (104368409): E3 ubiquitin-protein ligase CBL [K04707; EC 2.3.2.27]
SHC1 (104368486): SHC-transforming protein 1 isoform X1 [K06279]
SHC2 (116961635): SHC-transforming protein 2 isoform X1 [K17447]
SHC3 (104357645): SHC-transforming protein 3 isoform X1 [K17448]
SHC4 (104357518): SHC-transforming protein 4 isoform X1 [K17449]
CD2AP (104359009): CD2-associated protein isoform X3 [K13738]
DNM1 (104361746): dynamin-1 isoform X1 [K01528; EC 3.6.5.5]
DNM3 (104369261): dynamin-3 isoform X1 [K01528; EC 3.6.5.5]
DNM2 (116964345): dynamin-2 isoform X1 [K23484; EC 3.6.5.5]
CLTA (104361288): clathrin light chain A isoform X1 [K04644]
CLTB (104366759): clathrin light chain B isoform X1 [K04645]
CLTC (104355904): clathrin heavy chain 1 isoform X7 [K04646]
CLTCL1 (104367809): clathrin heavy chain 2 isoform X1 [K04646]
CAV1 (104368065): caveolin-1 [K06278]
CAV2 (104355755): caveolin-2 [K12958]
116963412: caveolin-3 [K12959]
122154046: caveolin-3-like [K12959]
CTTN (104357080): src substrate cortactin isoform X1 [K06106]
104359486: hematopoietic lineage cell-specific protein-like isoform X1 [K06106]
SRC (116964309): proto-oncogene tyrosine-protein kinase Src isoform X1 [K05704; EC 2.7.10.2]
PTK2 (104358987): focal adhesion kinase 1 isoform X1 [K05725; EC 2.7.10.2]
BCAR1 (116965967): breast cancer anti-estrogen resistance protein 1 isoform X1 [K05726]
PXN (104364214): paxillin isoform X1 [K05760]
FN1 (104365509): LOW QUALITY PROTEIN: fibronectin [K05717]
ITGB1 (104368014): integrin beta-1 [K05719]
ILK (116962859): integrin-linked protein kinase [K06272; EC 2.7.11.1]
MAD2L2 (104366701): mitotic spindle assembly checkpoint protein MAD2B [K13728]
ARHGEF26 (104361607): rho guanine nucleotide exchange factor 26 [K13744]
104360269: rho-related GTP-binding protein RhoG [K07863]
RHOG (116963731): rho-related GTP-binding protein RhoG [K07863]
ELMO1 (104361993): engulfment and cell motility protein 1 isoform X3 [K12366]
ELMO2 (104355476): engulfment and cell motility protein 2 isoform X1 [K18985]
ELMO3 (116959790): engulfment and cell motility protein 3 isoform X1 [K19241]
RHOA (104363498): transforming protein RhoA [K04513]
VCL (104362209): vinculin isoform X1 [K05700]
